A KEGG organism pathway
Organism: Mycolicibacterium parafortuitum (Prokaryotes > Bacteria > Actinomycetota > Mycolicibacterium)
The steps and any description are KEGG's general ones. This genome's genes are matched to them by orthology.
Only part of this genome's gene assignments is listed here.

Reaction sequence 1
(1) Glycine + Lipoylprotein <=> [Protein]-S8-aminomethyldihydrolipoyllysine + CO2 (R03425, EC 1.4.4.2). Catalysed by glycine cleavage system P protein (glycine dehydrogenase): gcvP (MPNTM1_03819).
(2) [Protein]-S8-aminomethyldihydrolipoyllysine + Tetrahydrofolate <=> Dihydrolipoylprotein + 5,10-Methylenetetrahydrofolate + Ammonia (R04125, EC 2.1.2.10). Catalysed by glycine cleavage system T protein (aminomethyltransferase): gcvT (MPNTM1_03431).
(3) Dihydrolipoylprotein => Lipoylprotein. Dihydrolipoylprotein + NAD+ <=> Lipoylprotein + NADH + H+ (R03815, EC 1.8.1.4). Catalysed by dihydrolipoyl dehydrogenase: lpdA (MPNTM1_00599).
(4) From the substrate of step 2: Glycine + Tetrahydrofolate => Ammonia + 5,10-Methylenetetrahydrofolate. Glycine + Tetrahydrofolate + NAD+ <=> 5,10-Methylenetetrahydrofolate + Ammonia + CO2 + NADH + H+ (R01221, EC 1.4.1.27). Catalysed by glycine cleavage system P protein (glycine dehydrogenase): gcvP; dihydrolipoyl dehydrogenase: lpdA; glycine cleavage system T protein (aminomethyltransferase): gcvT; glycine cleavage system H protein: gcvH (MPNTM1_03814).

Reaction sequence 2 (genes listed for only part of it)
(1) L-Aspartate => 4-Phospho-L-aspartate. ATP + L-Aspartate <=> ADP + 4-Phospho-L-aspartate (R00480, EC 2.7.2.4). Catalysed by aspartate kinase: ask (MPNTM1_01749).
(2) 4-Phospho-L-aspartate => L-Aspartate 4-semialdehyde. L-Aspartate 4-semialdehyde + Orthophosphate + NADP+ <=> 4-Phospho-L-aspartate + NADPH + H+ (R02291, EC 1.2.1.11). Catalysed by aspartate-semialdehyde dehydrogenase: asd (MPNTM1_01750).
(3) L-Aspartate 4-semialdehyde <=> L-Homoserine. Reaction R01773 or R01775.
(4) L-Homoserine => O-Phospho-L-homoserine. ATP + L-Homoserine <=> ADP + O-Phospho-L-homoserine (R01771, EC 2.7.1.39). Catalysed by homoserine kinase: thrB (MPNTM1_02866).
(5) O-Phospho-L-homoserine => L-Threonine. O-Phospho-L-homoserine + H2O <=> L-Threonine + Orthophosphate (R01466, EC 4.2.3.1). Catalysed by threonine synthase: thrC (MPNTM1_02865).

Reaction sequence 3 (genes listed for only part of it)
(1) Betaine => N,N-Dimethylglycine. Reaction R13016.
(2) N,N-Dimethylglycine => Sarcosine. N,N-Dimethylglycine + Tetrahydrofolate + Oxygen <=> Sarcosine + 5,10-Methylenetetrahydrofolate + Hydrogen peroxide (R01564, EC 1.5.3.10). Catalysed by dimethylglycine oxidase: dmg (MPNTM1_03566).
(3) Sarcosine => Glycine. Sarcosine + H2O + Oxygen <=> Glycine + Formaldehyde + Hydrogen peroxide (R00610, EC 1.5.3.1). Catalysed by sarcosine oxidase: solA (MPNTM1_03567).
(4) Glycine <=> L-Serine. 5,10-Methylenetetrahydrofolate + Glycine + H2O <=> Tetrahydrofolate + L-Serine (R00945, EC 2.1.2.1). Catalysed by glycine hydroxymethyltransferase: glyA (MPNTM1_02608).
(5) L-Serine => Pyruvate. Reaction R00220.

Reaction sequence 4 (genes listed for only part of it)
(1) 3-Phospho-D-glycerate <=> 3-Phosphonooxypyruvate. Reaction R01513.
(2) 3-Phosphonooxypyruvate <=> O-Phospho-L-serine. O-Phospho-L-serine + 2-Oxoglutarate <=> 3-Phosphonooxypyruvate + L-Glutamate (R04173, EC 2.6.1.52). Catalysed by phosphoserine aminotransferase: serC (MPNTM1_02242).
(3) O-Phospho-L-serine => L-Serine. O-Phospho-L-serine + H2O <=> L-Serine + Orthophosphate (R00582, EC 3.1.3.3). Catalysed by phosphoserine phosphatase: serB (MPNTM1_04973).

Further reactions
- L-Threonine <=> Glycine. L-Threonine <=> Glycine + Acetaldehyde (R00751, EC 4.1.2.48). Catalysed by threonine aldolase: ltaE (MPNTM1_00334).
- Aminoacetone => Methylglyoxal. Aminoacetone + H2O + Oxygen <=> Methylglyoxal + Ammonia + Hydrogen peroxide (R02529, EC 1.4.3.21). Catalysed by primary-amine oxidase: MPNTM1_04807.
- Glycine <=> L-Allothreonine. L-Allothreonine <=> Glycine + Acetaldehyde (R06171, EC 4.1.2.48). Catalysed by threonine aldolase: ltaE.
- L-Serine => L-Tryptophan. L-Serine + Indoleglycerol phosphate <=> L-Tryptophan + D-Glyceraldehyde 3-phosphate + H2O (R02722, EC 4.2.1.20). Catalysed by tryptophan synthase alpha chain: trpA (MPNTM1_04217).
- D-Glycerate => 2-Phospho-D-glycerate. D-Glycerate + ATP <=> 2-Phospho-D-glycerate + ADP (R08572, EC 2.7.1.165). Catalysed by glycerate 2-kinase: MPNTM1_03436.
- 2-Phospho-D-glycerate <=> 3-Phospho-D-glycerate (R01518, EC 5.4.2.11). Catalysed by 2,3-bisphosphoglycerate-dependent phosphoglycerate mutase: gpmA (MPNTM1_00569).

This pathway is Glycine, serine and threonine metabolism - Mycolicibacterium parafortuitum.
KEGG pathway mpat00260
Class: Metabolism > Amino acid metabolism

Modules complete in this genome
- Glycine cleavage system (M00621)
